AGORA2 Rubrobacter radiotolerans DSM 5868, a genome-scale metabolic model of Rubrobacter radiotolerans DSM 5868: subsystems with one or two reactions

Carbon fixation pathways in prokaryotes
1. 3-Hydroxypropionyl-CoA hydro-lyase (3HPCOAHL)
   3-hydroxypropanoyl-CoA(4-) ⇌ H2O + acryloyl-CoA(4-)  (cytosol)
   Genes: B9A07_RS11305 or B9A07_RS10435 or B9A07_RS12715 or B9A07_RS05155 or B9A07_RS10530 or B9A07_RS02480

Aminobenzoate degradation
1. 4-Nitrophenyl phosphate phosphohydrolase (4NTPPH2), EC 3.1.3.1, 3.1.3.2, 3.1.3.41
   4-nitrophenyl phosphate(2-) + H2O → H+ + phosphate + 4-Hydroxynitrobenzene, p-Nitrophenol  (cytosol)
   Genes: B9A07_RS15975 or B9A07_RS13035 or B9A07_RS03675 or B9A07_RS04750 or B9A07_RS08370
2. Acylamide aminohydrolase (BZAMAH), EC 3.5.1.4
   Benzamide + H2O → benzoate + Ammonium  (cytosol)
   Genes: B9A07_RS08270

Pentose and glucuronate interconversions
1. L-arabinitol:NADP oxidoreductase (ABTOXy), EC 1.1.1.21
   L-arabinitol + NADP+ ⇌ L-arabinose + H+ + NADPH  (cytosol)
   Genes: B9A07_RS00790
2. UDPglucoseNAD+ oxidoreductase (UDPGDr), EC 1.1.1.22
   H2O + 2 NAD+ + UDPglucose ⇌ 3 H+ + 2 NADH + UDP-D-glucuronate  (cytosol)

Nitrogen metabolism
1. Ferredoxin--nitrite reductase (EC 1.7.7.1) (FDOXR)
   6 Oxidized ferredoxin + 4 H2O + 2 Ammonium ⇌ 6 Reduced ferredoxin + 4 H+ + 2 Nitrite  (cytosol)
   Genes: B9A07_RS06420

Nucleotide sugar metabolism
1. Glucose-1-Phosphate Thymidylyltransferase (G1PTT), EC 2.7.7.24
   dTTP + D-Glucose 1-phosphate + H+ → dTDP-glucose(2-) + Diphosphate  (cytosol)
   Genes: B9A07_RS03215
2. DTDPglucose 4, 6-Dehydratase (TDPGDH), EC 4.2.1.46
   dTDP-glucose(2-) → dTDP-4-dehydro-6-deoxy-alpha-D-glucose(2-) + H2O  (cytosol)
   Genes: B9A07_RS03210

Lipopolysaccharide biosynthesis
1. Glucosyltransferase IV, reversible (GLCTR4r), EC 2.4.1.-
   phosphate + Sucrose ⇌ D-Fructose + D-Glucose 1-phosphate  (cytosol)
   Genes: B9A07_RS07490
2. dTDP-4-dehydrorhamnose reductase, reversible (TDPDRRr), EC 1.1.1.133
   dTDP-4-dehydro-6-deoxy-L-mannose(2-) + H+ + NADPH ⇌ dTDP-L-rhamnose + NADP+  (cytosol)
   Genes: B9A07_RS03240

tRNA Charging
1. glutamyl-tRNA reductase (GLUTRR), EC 1.2.1.70
   L-Glutamyl-tRNA(Glu) + H+ + NADPH → L-Glutamate 1-semialdehyde + NADP+ + tRNA (Glu)  (cytosol)
   Genes: B9A07_RS10925
2. Glutamyl-tRNA synthetase (GLUTRS), EC 6.1.1.17
   ATP + L-glutamate + tRNA (Glu) → AMP + L-Glutamyl-tRNA(Glu) + Diphosphate  (cytosol)
   Genes: B9A07_RS13525 or B9A07_RS11975

Tetrahydrobiopterin metabolism
1. GTP Cyclohydrolase I (GTPCI), EC 3.5.4.16
   GTP + H2O → 7,8-dihydroneopterin 3-triphosphate(4-) + Formate + H+  (cytosol)
   Genes: B9A07_RS07870
2. Tetrahydrobiopterin-4A-Carbinolamine Dehydratase (THBPT4ACAMDASE)
   4a-hydroxytetrahydrobiopterin → 6,7-dihydrobiopterin + H2O  (cytosol)
   Genes: B9A07_RS11225

Miscellaneous
1. Carboxylic Acid Dissociation (H2CO3D), EC 4.2.1.1
   CO2 + H2O ⇌ H+ + Bicarbonate  (cytosol)
   Genes: B9A07_RS05095

Inositol phosphate metabolism
1. Myo-inositol-1-phosphate isomerase (MI1PI), EC 5.5.1.4
   1D-myo-inositol 1-phosphate(2-) ⇌ D-Glucose 6-phosphate  (cytosol)
   Genes: B9A07_RS14215

Sulfur metabolism
1. AMP,sulfite:thioredoxin-disulfide oxidoreductase(adenosine-5-phosphosulfate-forming) (PAAMOR), EC 1.8.4.10
   H2O + Phosphoadenosine phosphosulfate + Reduced thioredoxin → AMP + 2 H+ + phosphate + Sulfite + Oxidized thioredoxin  (cytosol)
   Genes: B9A07_RS06415 and B9A07_RS06415
2. Thioredoxin reductase (EC 1.8.1.9) (TRDRr)
   H+ + NADPH + Oxidized thioredoxin ⇌ NADP+ + Reduced thioredoxin  (cytosol)
   Genes: B9A07_RS02445 or B9A07_RS00490

Oxidative phosphorylation
1. Inorganic Diphosphatase (PPA), EC 3.6.1.1
   H2O + Diphosphate → H+ + 2 phosphate  (cytosol)
   Genes: B9A07_RS04560 or B9A07_RS05625

Porphyrin and chlorophyll metabolism
1. ATP-dependent ferredoxin:protochlorophyllide-a 7,8-oxidoreductase (PROTOCHLOROR)
   ATP + Reduced ferredoxin + H2O + Protochlorophyllide → ADP + Chlorophyllide + Oxidized ferredoxin + phosphate  (cytosol)
   Genes: B9A07_RS13410 or B9A07_RS13415

Lipoate metabolism
1. RE1944 (RE1944C), EC 2.3.1.65
   ATP + Lipoate ⇌ lipoyl-AMP(1-) + Diphosphate  (cytosol)
   Genes: B9A07_RS15955

Selenoamino acid metabolism
1. Selenophosphate Synthase (SELNPS), EC 2.7.9.3
   ATP + H2O + Selenide → AMP + phosphate + Selenophosphate  (cytosol)
   Genes: B9A07_RS07140

ROS detoxification
1. Superoxide Dismutase (SPODM), EC 1.15.1.1
   2 H+ + 2 superoxide → Hydrogen peroxide + O2  (cytosol)
   Genes: B9A07_RS03680
2. hydrogen peroxide reductase (thioredoxin) (THIORDXi), EC 1.11.1.7
   Hydrogen peroxide + Reduced thioredoxin → 2 H2O + Oxidized thioredoxin  (cytosol)
   Genes: B9A07_RS04640

Others
1. Peptide-methionine thioredoxin-disulfide S-oxidoreductase (TRDOXOX)
   H2O + Peptide-L-methionine + Oxidized thioredoxin ⇌ Peptide-L-methionine (R)-S-oxide + Reduced thioredoxin  (cytosol)
   Genes: B9A07_RS13275